L-tryptophan biosynthesis in Caproicibacter fermentans

Class: Amino-acid biosynthesis. Proteins placed by automatic annotation (unreviewed entries).

Sub-pathway: L-tryptophan from chorismate
Step 1 of 5: anthranilate synthase (EC 4.1.3.27). Genes: trpE (CAFE_14240, A0A6N8HY27)
  chorismate + L-glutamine = anthranilate + pyruvate + L-glutamate + H(+) [RHEA:21732]
Step 2 of 5: anthranilate phosphoribosyltransferase (EC 2.4.2.18). Genes: trpGD (CAFE_14230, A0A6N8HYQ0)
  N-(5-phospho-beta-D-ribosyl)anthranilate + diphosphate = 5-phospho-alpha-D-ribose 1-diphosphate + anthranilate [RHEA:11768]
Step 3 of 5: phosphoribosylanthranilate isomerase (EC 5.3.1.24). Genes: trpF (CAFE_14210, A0A6N8HZH3)
  N-(5-phospho-beta-D-ribosyl)anthranilate = 1-(2-carboxyphenylamino)-1-deoxy-D-ribulose 5-phosphate [RHEA:21540]
Step 4 of 5: indole-3-glycerol-phosphate synthase (EC 4.1.1.48). Genes: trpC (CAFE_14220, A0A6N8HXZ0)
  1-(2-carboxyphenylamino)-1-deoxy-D-ribulose 5-phosphate + H(+) = (1S,2R)-1-C-(indol-3-yl)glycerol 3-phosphate + CO2 + H2O [RHEA:23476]
Step 5 of 5: tryptophan synthase (EC 4.2.1.20). Genes: trpA (CAFE_14190, A0A6N8HXZ3), trpB (CAFE_14200, A0A6N8HY84)
  (1S,2R)-1-C-(indol-3-yl)glycerol 3-phosphate + L-serine = D-glyceraldehyde 3-phosphate + L-tryptophan + H2O [RHEA:10532]
